A KEGG organism pathway
Organism: Shewanella yunxiaonensis (Prokaryotes > Bacteria > other Gammaproteobacteria > Shewanella)
Projected from a reference pathway through KEGG orthologs, so not all of it need apply to this organism.

Reaction sequence 1:
Step 1: Phosphatidate => CDP-diacylglycerol. CTP + Phosphatidate <=> Diphosphate + CDP-diacylglycerol (R01799, EC 2.7.7.41). Catalysed by phosphatidate cytidylyltransferase: KDN34_11600.
Step 2: CDP-diacylglycerol => Phosphatidylserine. CDP-diacylglycerol + L-Serine <=> CMP + Phosphatidylserine (R01800, EC 2.7.8.8). Catalysed by CDP-diacylglycerol---serine O-phosphatidyltransferase: pssA (KDN34_08625); CDP-diacylglycerol---serine O-phosphatidyltransferase: pssA (KDN34_13090).
Step 3: Phosphatidylserine => Phosphatidylethanolamine. Phosphatidylserine <=> Phosphatidylethanolamine + CO2 (R02055, EC 4.1.1.65). Catalysed by phosphatidylserine decarboxylase: psd (KDN34_14535).

Further reactions:
1,2-Diacyl-sn-glycerol => Phosphatidate. ATP + 1,2-Diacyl-sn-glycerol <=> ADP + Phosphatidate (R02240, EC 2.7.1.107). Catalysed by diacylglycerol kinase (ATP): KDN34_10100.
Phosphatidylcholine => 1-Acyl-sn-glycero-3-phosphocholine. Phosphatidylcholine + H2O <=> 1-Acyl-sn-glycero-3-phosphocholine + Fatty acid (R01315, EC 3.1.1.4). Catalysed by phospholipase A1/A2: KDN34_03325.
Phosphatidylcholine => 2-Acyl-sn-glycero-3-phosphocholine. Phosphatidylcholine + H2O <=> 2-Acyl-sn-glycero-3-phosphocholine + Fatty acid (R01316, EC 3.1.1.32). Catalysed by phospholipase A1/A2: KDN34_03325.
sn-Glycero-3-phosphocholine => sn-Glycerol 3-phosphate + Choline. sn-Glycero-3-phosphocholine + H2O <=> Choline + sn-Glycerol 3-phosphate (R01030, EC 3.1.4.46). Catalysed by glycerophosphoryl diester phosphodiesterase: KDN34_13640, KDN34_14540.
sn-Glycerol 3-phosphate <=> Glycerone phosphate. sn-Glycerol 3-phosphate + NAD+ <=> Glycerone phosphate + NADH + H+ (R00842, EC 1.1.1.94). Catalysed by glycerol-3-phosphate dehydrogenase (NAD(P)+): gpsA (KDN34_00225).
1-Acyl-sn-glycerol 3-phosphate => Phosphatidate. Phosphatidate + CoA <=> 1-Acyl-sn-glycerol 3-phosphate + Acyl-CoA (R02241, EC 2.3.1.51). Catalysed by 1-acyl-sn-glycerol-3-phosphate acyltransferase: KDN34_02140.
sn-Glycerol 3-phosphate <=> Glycerone phosphate. sn-Glycerol 3-phosphate + NADP+ <=> Glycerone phosphate + NADPH + H+ (R00844, EC 1.1.1.94). Catalysed by glycerol-3-phosphate dehydrogenase (NAD(P)+): gpsA.
sn-Glycerol 3-phosphate <=> Glycerone phosphate. sn-Glycerol 3-phosphate + FAD <=> Glycerone phosphate + FADH2 (R00848, EC 1.1.5.3). Catalysed by glycerol-3-phosphate dehydrogenase: KDN34_13750.
sn-Glycerol 3-phosphate => 1-Acyl-sn-glycerol 3-phosphate. sn-Glycerol 3-phosphate + Acyl-CoA <=> 1-Acyl-sn-glycerol 3-phosphate + CoA (R00851, EC 2.3.1.15). Catalysed by glycerol-3-phosphate O-acyltransferase: plsB (KDN34_00320).
sn-Glycerol 3-phosphate => CDP-glycerol. CTP + sn-Glycerol 3-phosphate <=> Diphosphate + CDP-glycerol (R00856, EC 2.7.7.39). Catalysed by glycerol-3-phosphate cytidylyltransferase: KDN34_05435.
sn-Glycerol 3-phosphate => 1-Acyl-sn-glycerol 3-phosphate. Acyl phosphate + sn-Glycerol 3-phosphate <=> 1-Acyl-sn-glycerol 3-phosphate + Orthophosphate (R12241, EC 2.3.1.275). Catalysed by acyl phosphate:glycerol-3-phosphate acyltransferase: plsY (KDN34_12170).
Phosphatidylserine => 2-Acyl-sn-glycero-3-phosphoserine. Phosphatidylserine + H2O <=> 2-Acyl-sn-glycero-3-phosphoserine + Fatty acid (R04034, EC 3.1.1.32). Catalysed by phospholipase A1/A2: KDN34_03325.
Phosphatidylethanolamine => 1-Acyl-sn-glycero-3-phosphoethanolamine. Phosphatidylethanolamine + H2O <=> 1-Acyl-sn-glycero-3-phosphoethanolamine + Fatty acid (R02053, EC 3.1.1.4). Catalysed by phospholipase A1/A2: KDN34_03325.
sn-Glycero-3-phosphoethanolamine => Ethanolamine + sn-Glycerol 3-phosphate. sn-Glycero-3-phosphoethanolamine + H2O <=> Ethanolamine + sn-Glycerol 3-phosphate (R01470, EC 3.1.4.46). Catalysed by glycerophosphoryl diester phosphodiesterase: KDN34_13640, KDN34_14540.
Phosphatidylethanolamine => 2-Acyl-sn-glycero-3-phosphoethanolamine. Phosphatidylethanolamine + H2O <=> 2-Acyl-sn-glycero-3-phosphoethanolamine + Fatty acid (R02054, EC 3.1.1.32). Catalysed by phospholipase A1/A2: KDN34_03325.
CDP-diacylglycerol => Phosphatidate. CDP-diacylglycerol + H2O <=> CMP + Phosphatidate (R01797, EC 3.6.1.26). Catalysed by CDP-diacylglycerol pyrophosphatase: KDN34_16715.
CDP-diacylglycerol => Phosphatidylglycerophosphate. CDP-diacylglycerol + sn-Glycerol 3-phosphate <=> CMP + Phosphatidylglycerophosphate (R01801, EC 2.7.8.5). Catalysed by CDP-diacylglycerol---glycerol-3-phosphate 3-phosphatidyltransferase: pgsA (KDN34_08195).
Phosphatidylglycerophosphate => Phosphatidylglycerol. Phosphatidylglycerophosphate + H2O <=> Phosphatidylglycerol + Orthophosphate (R02029, EC 3.1.3.27). Catalysed by phosphatidylglycerophosphatase A: KDN34_04710.

Other genes on the map:
KDN34_17215: alpha/beta fold hydrolase [K01048; EC 3.1.1.5]

This pathway is Glycerophospholipid metabolism - Shewanella yunxiaonensis.
KEGG pathway syk00564
Class: Metabolism > Lipid metabolism

Modules complete in this genome:
Phosphatidylethanolamine (PE) biosynthesis, PA => PS => PE (M00093)
